Phosphatidylglycerol biosynthesis in Neisseria wadsworthii 9715

Class: Phospholipid metabolism. Proteins placed by automatic annotation (unreviewed entries).

Sub-pathway: phosphatidylglycerol from CDP-diacylglycerol
Step 2 of 2: phosphatidylglycerophosphatase (EC 3.1.3.27). Genes: pgpA (HMPREF9370_0917, G4CPA7)
  a 1,2-diacyl-sn-glycero-3-phospho-(1'-sn-glycero-3'-phosphate) + H2O = a 1,2-diacyl-sn-glycero-3-phospho-(1'-sn-glycerol) + phosphate [RHEA:33751]
